A KEGG organism pathway
Organism: Sulfobacillus acidophilus TPY (Prokaryotes > Bacteria > Clostridia > Sulfobacillus)
Derived from the reference map by orthology, which does not show that the pathway is active here.

## Reaction sequence 1 (genes listed for only part of it)
Step 1: D-Glyceraldehyde 3-phosphate + Pyruvate <=> 1-Deoxy-D-xylulose 5-phosphate. Pyruvate + D-Glyceraldehyde 3-phosphate <=> 1-Deoxy-D-xylulose 5-phosphate + CO2 (R05636, EC 2.2.1.7). Catalysed by 1-deoxy-D-xylulose-5-phosphate synthase: dxs (TPY_3289).
Step 2: 1-Deoxy-D-xylulose 5-phosphate => 2-C-Methyl-D-erythritol 4-phosphate. 2-C-Methyl-D-erythritol 4-phosphate + NADP+ <=> 1-Deoxy-D-xylulose 5-phosphate + NADPH + H+ (R05688, EC 1.1.1.267). Catalysed by 1-deoxy-D-xylulose-5-phosphate reductoisomerase: dxr (TPY_1711).
Step 3: 2-C-Methyl-D-erythritol 4-phosphate => 4-(Cytidine 5'-diphospho)-2-C-methyl-D-erythritol. 2-C-Methyl-D-erythritol 4-phosphate + CTP <=> 4-(Cytidine 5'-diphospho)-2-C-methyl-D-erythritol + Diphosphate (R05633, EC 2.7.7.60). Catalysed by 2-C-methyl-D-erythritol 4-phosphate cytidylyltransferase: ispD (TPY_0282).
Step 4: 4-(Cytidine 5'-diphospho)-2-C-methyl-D-erythritol => 2-Phospho-4-(cytidine 5'-diphospho)-2-C-methyl-D-erythritol. 4-(Cytidine 5'-diphospho)-2-C-methyl-D-erythritol + ATP <=> 2-Phospho-4-(cytidine 5'-diphospho)-2-C-methyl-D-erythritol + ADP (R05634, EC 2.7.1.148). Catalysed by 4-diphosphocytidyl-2-C-methyl-D-erythritol kinase: ispE (TPY_0185).
Step 5: 2-Phospho-4-(cytidine 5'-diphospho)-2-C-methyl-D-erythritol => 2-C-Methyl-D-erythritol 2,4-cyclodiphosphate. 2-Phospho-4-(cytidine 5'-diphospho)-2-C-methyl-D-erythritol <=> 2-C-Methyl-D-erythritol 2,4-cyclodiphosphate + CMP (R05637, EC 4.6.1.12). Catalysed by 2-C-methyl-D-erythritol 2,4-cyclodiphosphate synthase: ispF (TPY_0283).
Step 6: 2-C-Methyl-D-erythritol 2,4-cyclodiphosphate => 1-Hydroxy-2-methyl-2-butenyl 4-diphosphate. 2-C-Methyl-D-erythritol 2,4-cyclodiphosphate + 2 Reduced ferredoxin <=> 1-Hydroxy-2-methyl-2-butenyl 4-diphosphate + H2O + 2 Oxidized ferredoxin (R08689, EC 1.17.7.1). Catalysed by (E)-4-hydroxy-3-methylbut-2-enyl-diphosphate synthase: gcpE (TPY_1709). Alternatively: 1-Hydroxy-2-methyl-2-butenyl 4-diphosphate + H2O + Oxidized flavodoxin <=> 2-C-Methyl-D-erythritol 2,4-cyclodiphosphate + Reduced flavodoxin (R10859, EC 1.17.7.3). Catalysed by (E)-4-hydroxy-3-methylbut-2-enyl-diphosphate synthase: gcpE.
Step 7: 1-Hydroxy-2-methyl-2-butenyl 4-diphosphate => Isopentenyl diphosphate. 1-Hydroxy-2-methyl-2-butenyl 4-diphosphate + 2 Reduced ferredoxin + 2 H+ <=> Isopentenyl diphosphate + 2 Oxidized ferredoxin + H2O (R05884, EC 1.17.7.4). Catalysed by 4-hydroxy-3-methylbut-2-en-1-yl diphosphate reductase: lytB (TPY_0842), TPY_3657.
Step 8: Isopentenyl diphosphate <=> Dimethylallyl diphosphate. Reaction R01123. No gene is listed for this step.

## Reaction sequence 2
Step 1: Dimethylallyl diphosphate + Isopentenyl diphosphate => Geranyl diphosphate. Dimethylallyl diphosphate + Isopentenyl diphosphate <=> Diphosphate + Geranyl diphosphate (R01658, EC 2.5.1.1). Catalysed by geranylgeranyl diphosphate synthase, type II: TPY_3290.
Step 2: Geranyl diphosphate + Isopentenyl diphosphate => trans,trans-Farnesyl diphosphate. Geranyl diphosphate + Isopentenyl diphosphate <=> Diphosphate + trans,trans-Farnesyl diphosphate (R02003, EC 2.5.1.10). Catalysed by geranylgeranyl diphosphate synthase, type II: TPY_3290.
Step 3: trans,trans-Farnesyl diphosphate + Isopentenyl diphosphate => Geranylgeranyl diphosphate. trans,trans-Farnesyl diphosphate + Isopentenyl diphosphate <=> Diphosphate + Geranylgeranyl diphosphate (R02061, EC 2.5.1.29). Catalysed by geranylgeranyl diphosphate synthase, type II: TPY_3290.

## Further reactions
  Acetyl-CoA <=> Acetoacetyl-CoA. 2 Acetyl-CoA <=> CoA + Acetoacetyl-CoA (R00238, EC 2.3.1.9). Catalysed by acetyl-CoA C-acetyltransferase: atoB (TPY_0957), atoB (TPY_1835).
  (S)-3-Hydroxy-3-methylglutaryl-CoA => (R)-Mevalonate. (R)-Mevalonate + CoA + 2 NADP+ <=> (S)-3-Hydroxy-3-methylglutaryl-CoA + 2 NADPH + 2 H+ (R02082, EC 1.1.1.34). Catalysed by hydroxymethylglutaryl-CoA reductase (NADPH): TPY_0167.
  1-Hydroxy-2-methyl-2-butenyl 4-diphosphate => Dimethylallyl diphosphate. Dimethylallyl diphosphate + 2 Oxidized ferredoxin + H2O <=> 1-Hydroxy-2-methyl-2-butenyl 4-diphosphate + 2 Reduced ferredoxin + 2 H+ (R08210, EC 1.17.7.4). Catalysed by 4-hydroxy-3-methylbut-2-en-1-yl diphosphate reductase: lytB, TPY_3657.
  trans,trans-Farnesyl diphosphate => di-trans,poly-cis-Undecaprenyl diphosphate. trans,trans-Farnesyl diphosphate + 8 Isopentenyl diphosphate <=> di-trans,poly-cis-Undecaprenyl diphosphate + 8 Diphosphate (R06447, EC 2.5.1.31). Catalysed by undecaprenyl diphosphate synthase: uppS (TPY_1714).

This pathway is Terpenoid backbone biosynthesis - Sulfobacillus acidophilus TPY.
KEGG pathway say00900
Class: Metabolism > Metabolism of terpenoids and polyketides

Terpenoids, also known as isoprenoids, are a large class of natural products consisting of isoprene (C5) units. There are two biosynthetic pathways, the mevalonate pathway and the non-mevalonate pathway or the MEP/DOXP pathway, for the terpenoid building blocks: isopentenyl diphosphate (IPP) and dimethylallyl diphosphate (DMAPP). The action of prenyltransferases then generates higher-order building blocks: geranyl diphosphate (GPP), farsenyl diphosphate (FPP), and geranylgeranyl diphosphate (GGPP), which are the precursors of monoterpenoids (C10), sesquiterpenoids (C15), and diterpenoids (C20), respectively. Condensation of these building blocks gives rise to the precursors of sterols (C30) and carotenoids (C40). The MEP/DOXP pathway is absent in higher animals and fungi, but in green plants the MEP/DOXP and mevalonate pathways co-exist in separate cellular compartments. The MEP/DOXP pathway, operating in the plastids, is responsible for the formation of essential oil monoterpenes and linalyl acetate, some sesquiterpenes, diterpenes, and carotenoids and phytol. The mevalonate pathway, operating in the cytosol, gives rise to triterpenes, sterols, and most sesquiterpenes.
